Pathway: Protein export - Novosphingobium ginsenosidimutans
KEGG pathway ngf03060
Organism: Novosphingobium ginsenosidimutans (Prokaryotes > Bacteria > Alphaproteobacteria > Novosphingobium)
The steps and any description are KEGG's general ones. This genome's genes are matched to them by orthology.
Class: Genetic Information Processing > Folding, sorting and degradation

Genes:
  secY (FRF71_15120): preprotein translocase subunit SecY [K03076]
  secE (FRF71_03400): preprotein translocase subunit SecE [K03073]
  secG (FRF71_11865): preprotein translocase subunit SecG [K03075]
  secD (FRF71_12320): protein translocase subunit SecD [K03072]
  secF (FRF71_12325): protein translocase subunit SecF [K03074]
  yajC (FRF71_12315): preprotein translocase subunit YajC [K03210]
  yidC (FRF71_03755): membrane protein insertase YidC [K03217]
  secA (FRF71_12440): preprotein translocase subunit SecA [K03070; EC 7.4.2.8]
  secB (FRF71_03265): protein-export chaperone SecB [K03071]
  FRF71_10355: signal recognition particle protein [K03106; EC 3.6.5.4]
  ffs (FRF71_12405): signal recognition particle sRNA small type [K01983]
  ftsY (FRF71_12955): signal recognition particle-docking protein FtsY [K03110]
  FRF71_01565: twin-arginine translocase TatA/TatE family subunit [K03116]
  tatB (FRF71_01560): twin-arginine translocase subunit TatB [K03117]
  tatC (FRF71_01555): twin-arginine translocase subunit TatC [K03118]
  lepB (FRF71_02485): signal peptidase I [K03100; EC 3.4.21.89]
  lepB (FRF71_11375): signal peptidase I [K03100; EC 3.4.21.89]
  lspA (FRF71_06705): signal peptidase II [K03101; EC 3.4.23.36]
